MapMan bin: Cellular respiration > glycolysis > cytosolic glycolysis
Species: Coffea canephora
Database: MapMan bin assignment (PLAZA 5.0)
Identifier: 2.1.1
Parent bin: Cellular respiration > glycolysis
Child terms with annotated genes: Cellular respiration > glycolysis > cytosolic glycolysis > phosphofructokinase activities (5); Cellular respiration > glycolysis > cytosolic glycolysis > fructose-bisphosphate aldolase (FBA) (3); Cellular respiration > glycolysis > cytosolic glycolysis > triose-phosphate isomerase (2); Cellular respiration > glycolysis > cytosolic glycolysis > glyceraldehyde 3-phosphate dehydrogenase activities (3); Cellular respiration > glycolysis > cytosolic glycolysis > phosphoglycerate kinase (3); Cellular respiration > glycolysis > cytosolic glycolysis > phosphoglycerate mutase (2); Cellular respiration > glycolysis > cytosolic glycolysis > pyruvate kinase (3)

Cellular respiration > glycolysis > cytosolic glycolysis > phosphofructokinase activities (5):
Cc02_g04720 Cc05_g03150 Cc06_g10760 Cc08_g09990 Cc09_g01150

Cellular respiration > glycolysis > cytosolic glycolysis > fructose-bisphosphate aldolase (FBA) (3):
Cc05_g15430 Cc06_g05320 Cc09_g08630

Cellular respiration > glycolysis > cytosolic glycolysis > triose-phosphate isomerase (2):
Cc02_g07810, Cc01_g12910

Cellular respiration > glycolysis > cytosolic glycolysis > glyceraldehyde 3-phosphate dehydrogenase activities (3):
- Cc07_g00460
- Cc11_g16510
- Cc06_g15190

Cellular respiration > glycolysis > cytosolic glycolysis > phosphoglycerate kinase (3):
- Cc05_g16350
- Cc05_g16360
- Cc11_g00340

Cellular respiration > glycolysis > cytosolic glycolysis > phosphoglycerate mutase (2):
- Cc02_g32580
- Cc08_g15060

Cellular respiration > glycolysis > cytosolic glycolysis > pyruvate kinase (3):
Cc04_g09680, Cc11_g00360, Cc01_g00290
